Protein homeostasis > ubiquitin-proteasome system > membrane-associated protein degradation > ER-associated protein degradation (ERAD) > substrate processing > E4 multiubiquitination enzyme (UFD2)
Phyllostachys edulis, MapMan bin assignment (PLAZA 5.0)

Identifier: 19.2.4.2.3.1
Parent bin: Protein homeostasis > ubiquitin-proteasome system > membrane-associated protein degradation > ER-associated protein degradation (ERAD) > substrate processing

Genes assigned to this bin (2):
- PH02Gene37990
- PH02Gene47888
